Organism: Tarenaya hassleriana
Source: MapMan bin assignment (PLAZA 5.0)

Genes assigned to this bin (2):
- THA.LOC104798491
- THA.LOC104814414

MapMan bin: Protein modification > glycosylation > N-linked glycosylation > oligosaccharyl transferase (OST) complex > component OST2
Identifier: 18.1.1.5.2
Parent bin: Protein modification > glycosylation > N-linked glycosylation > oligosaccharyl transferase (OST) complex
